L-methionine biosynthesis via de novo pathway in Maribacter luteus

Class: Amino-acid biosynthesis. Proteins placed by automatic annotation (unreviewed entries).

Sub-pathway: L-homocysteine from O-succinyl-L-homoserine
Step 1 of 1. Genes: metZ (GJ691_16840, A0A6I2MPQ0)
  O-succinyl-L-homoserine + hydrogen sulfide = L-homocysteine + succinate [RHEA:27826]

Sub-pathway: L-homoserine from L-aspartate
Step 1 of 3: aspartate kinase (EC 2.7.2.4). Genes: GJ691_05740 (A0A6I2MMG6)
  L-aspartate + ATP = 4-phospho-L-aspartate + ADP [RHEA:23776]
Step 1 of 3: aspartate kinase (EC 2.7.2.4); homoserine dehydrogenase (EC 1.1.1.3). Genes: thrA (GJ691_14895, A0A6I2MNT9), thrA (GJ691_16845, A0A6I2MSB0)
  L-aspartate + ATP = 4-phospho-L-aspartate + ADP [RHEA:23776]
  L-homoserine + NAD(+) = L-aspartate 4-semialdehyde + NADH + H(+) [RHEA:15757]
  L-homoserine + NADP(+) = L-aspartate 4-semialdehyde + NADPH + H(+) [RHEA:15761]
Step 2 of 3: aspartate-semialdehyde dehydrogenase (EC 1.2.1.11). Genes: asd (GJ691_02835, A0A6I2MPC5)
  L-aspartate 4-semialdehyde + phosphate + NADP(+) = 4-phospho-L-aspartate + NADPH + H(+) [RHEA:24284]

Sub-pathway: L-methionine from L-homocysteine (MetH route)
Step 1 of 1: methionine synthase (EC 2.1.1.13). Genes: metH (GJ691_16795, A0A6I2MSA0)
  (6S)-5-methyl-5,6,7,8-tetrahydrofolate + L-homocysteine = (6S)-5,6,7,8-tetrahydrofolate + L-methionine [RHEA:11172]
